One subsystem of KBase model GCF_000190315.1, a genome-scale metabolic model of Vulcanisaeta moutnovskia 768-28: 29 reactions and 19 genes.
The model file names no subsystems; reactions are grouped by the subsystem or pathway that their identifiers have in BiGG, VMH, KEGG or MetaCyc, so a group may be only a fragment of its pathway.

reaction | equation | compartment | EC | gene rule | PMID
ATP:CMP phosphotransferase | ATP + CMP + H+ <=> ADP + CDP | cytosol | 2.7.4.14, 2.7.4.25 | cmk [VMUT_RS08130] | -
ATP:CDP phosphotransferase | ATP + CDP <=> ADP + CTP | cytosol | 2.7.4.6 | VMUT_RS02325 | -
UTP:ammonia ligase(ADP-forming) | ATP + NH3 + UTP <=> ADP + Phosphate + CTP + 2 H+ | cytosol | 6.3.4.2 | pyrG [VMUT_RS03605] | -
CTP aminohydrolase | H2O + CTP + H+ => NH3 + UTP | cytosol | 3.5.4.13 | dcd [VMUT_RS01615] | -
UTP:L-glutamine amido-ligase (ADP-forming) | H2O + ATP + L-Glutamine + UTP => ADP + Phosphate + L-Glutamate + CTP + 2 H+ | cytosol | 6.3.4.2 | pyrG [VMUT_RS03605] | -
2'-Deoxyuridine 5'-triphosphate:oxydized-thioredoxin 2'-oxidoreductase | CTP + trdrd => H2O + dCTP + trdox | cytosol | 1.17.4.2 | - | -
ATP:dCDP phosphotransferase | ATP + dCDP <=> ADP + dCTP | cytosol | 2.7.4.6 | VMUT_RS02325 | -
dCTP aminohydrolase | H2O + H+ + dCTP => NH3 + dUTP | cytosol | 3.5.4.13 | dcd [VMUT_RS01615] | -
ATP:dUDP phosphotransferase | ATP + dUDP <=> ADP + dUTP | cytosol | 2.7.4.6 | VMUT_RS02325 | -
NADPH:oxidized-thioredoxin oxidoreductase | NADPH + H+ + trdox <=> NADP + trdrd | cytosol | 1.6.4.5, 1.8.1.9 | trxB [VMUT_RS02710] | -
ATP:UDP phosphotransferase | ATP + UDP <=> ADP + UTP | cytosol | 2.7.4.6 | VMUT_RS02325 | -
N-Carbamoyl-beta-alanine amidohydrolase | H2O + 2 H+ + 3-Ureidopropanoate => CO2 + NH3 + beta-Alanine | cytosol | 3.5.1.6 | VMUT_RS05990 | -
ATP:dCMP phosphotransferase | ATP + H+ + dCMP <=> ADP + dCDP | cytosol | 2.7.4.14, 2.7.4.25 | cmk [VMUT_RS08130] | -
(S)-Dihydroorotate amidohydrolase | H2O + S-Dihydroorotate <=> H+ + N-Carbamoyl-L-aspartate | cytosol | 3.5.2.3 | pyrC [VMUT_RS07290] | -
ITP:cytidine 5'-phosphotransferase | ITP + Cytidine <=> CMP + H+ + IDP | cytosol | 2.7.1.48 | cmk [VMUT_RS08130] | -
hydrogen-carbonate:L-glutamine amido-ligase (ADP-forming, carbamate-phosphorylating) | H2O + 2 ATP + L-Glutamine + H2CO3 => 2 ADP + Phosphate + L-Glutamate + 2 H+ + Carbamoylphosphate | cytosol | 6.3.5.5 | carB [VMUT_RS07965] and carA [VMUT_RS07960] | -
Carbamoyl-phosphate:L-aspartate carbamoyltransferase | L-Aspartate + Carbamoylphosphate => Phosphate + H+ + N-Carbamoyl-L-aspartate | cytosol | 2.1.3.2 | pyrB [VMUT_RS10185] or pyrI [VMUT_RS10190] | -
Deoxycytidine aminohydrolase | H2O + H+ + Deoxycytidine => NH3 + Deoxyuridine | cytosol | 3.5.4.14, 3.5.4.5 | VMUT_RS03100 | -
2'-Deoxyuridine 5'-monophosphate phosphohydrolase | H2O + dUMP <=> Phosphate + Deoxyuridine | cytosol | 3.1.3.5 | surE [VMUT_RS10915] | -
deoxyuridine:orthophosphate 2-deoxy-D-ribosyltransferase | Phosphate + Deoxyuridine <=> Uracil + deoxyribose-1-phosphate | cytosol | 2.4.2.1, 2.4.2.23, 2.4.2.3 | VMUT_RS10245 | -
uracil hydro-lyase (adding D-ribose 5-phosphate;pseudouridine-5'-phosphate-forming) | Uracil + ribose-5-phosphate => H2O + Pseudouridine 5'-phosphate | cytosol | 3.2.-.-, 4.2.1.70 | VMUT_RS10745 | -
UMP:diphosphate phospho-alpha-D-ribosyltransferase | PPi + H+ + UMP <=> Uracil + PRPP | cytosol | 2.4.2.9 | upp [VMUT_RS08245] | -
Uridine:phosphate alpha-D-ribosyltransferase | Phosphate + Uridine <=> Uracil + Ribose 1-phosphate | cytosol | 2.4.2.2, 2.4.2.3 | udp [VMUT_RS11910] | -
Orotidine-5'-phosphate:diphosphate phospho-alpha-D-ribosyl-transferase | PRPP + Orotate => PPi + H+ + Orotidylic acid | cytosol | 2.4.2.10 | pyrE [VMUT_RS10195] | -
orotidine-5'-phosphate carboxy-lyase (UMP-forming) | H+ + Orotidylic acid => CO2 + UMP | cytosol | 4.1.1.23 | VMUT_RS11030 | -
ATP:dTDP phosphotransferase | ATP + dTDP <=> ADP + TTP | cytosol | 2.7.4.6 | VMUT_RS02325 | -
Cytidine aminohydrolase | H2O + H+ + Cytidine => NH3 + Uridine | cytosol | 3.5.4.5 | VMUT_RS03100 | -
3-Ureidoisobutyrate amidohydrolase | H2O + 2 H+ + 3-Ureidoisobutyrate => CO2 + NH3 + 3-Aminoisobutanoate | cytosol | 3.5.1.6 | VMUT_RS05990 | -
5,10-methylenetetrahydrofolate,NADPH:dUMP C-methyltransferase | 5-10-Methylenetetrahydrofolate + dUMP + FADH2 => FAD + H+ + Tetrahydrofolate + dTMP | cytosol | 2.1.1.148 | - | -

Genes: cmk, VMUT_RS02325, VMUT_RS05990, VMUT_RS11030, pyrE, pyrC, VMUT_RS10745, upp, pyrG, pyrB, pyrI, dcd, carB, carA, udp, VMUT_RS03100, surE, VMUT_RS10245, trxB

Subsystem: Pyrimidine metabolism